A KEGG organism pathway
Organism: Serpentinimonas maccroryi (Prokaryotes > Bacteria > Betaproteobacteria > Serpentinimonas)
Genes are placed on KEGG's reference pathway by orthology. The organism may not use every step.

[Reaction sequence 1]
1. Phosphatidylethanolamine => Phosphatidyl-N-methylethanolamine. S-Adenosyl-L-methionine + Phosphatidylethanolamine <=> S-Adenosyl-L-homocysteine + Phosphatidyl-N-methylethanolamine (R02056, EC 2.1.1.17). Catalysed by phosphatidylethanolamine/phosphatidyl-N-methylethanolamine N-methyltransferase: SMCB_0498, SMCB_1144.
2. Phosphatidyl-N-methylethanolamine => Phosphatidyl-N-dimethylethanolamine. S-Adenosyl-L-methionine + Phosphatidyl-N-methylethanolamine <=> S-Adenosyl-L-homocysteine + Phosphatidyl-N-dimethylethanolamine (R03424, EC 2.1.1.71). Catalysed by phosphatidylethanolamine/phosphatidyl-N-methylethanolamine N-methyltransferase: SMCB_0498, SMCB_1144.
3. Phosphatidyl-N-dimethylethanolamine => Phosphatidylcholine. S-Adenosyl-L-methionine + Phosphatidyl-N-dimethylethanolamine <=> S-Adenosyl-L-homocysteine + Phosphatidylcholine (R01320, EC 2.1.1.71). Catalysed by phosphatidylethanolamine/phosphatidyl-N-methylethanolamine N-methyltransferase: SMCB_0498, SMCB_1144.

[Reaction sequence 2]
1. Phosphatidate => CDP-diacylglycerol. CTP + Phosphatidate <=> Diphosphate + CDP-diacylglycerol (R01799, EC 2.7.7.41). Catalysed by phosphatidate cytidylyltransferase: SMCB_1326.
2. CDP-diacylglycerol => Phosphatidylserine. CDP-diacylglycerol + L-Serine <=> CMP + Phosphatidylserine (R01800, EC 2.7.8.8). Catalysed by CDP-diacylglycerol---serine O-phosphatidyltransferase: pssA (SMCB_0400).
3. Phosphatidylserine => Phosphatidylethanolamine. Phosphatidylserine <=> Phosphatidylethanolamine + CO2 (R02055, EC 4.1.1.65). Catalysed by phosphatidylserine decarboxylase: psd (SMCB_1946).

[Further reactions]
  1,2-Diacyl-sn-glycerol => Phosphatidate. ATP + 1,2-Diacyl-sn-glycerol <=> ADP + Phosphatidate (R02240, EC 2.7.1.107). Catalysed by diacylglycerol kinase (ATP): SMCB_1493.
  sn-Glycero-3-phosphocholine => sn-Glycerol 3-phosphate + Choline. sn-Glycero-3-phosphocholine + H2O <=> Choline + sn-Glycerol 3-phosphate (R01030, EC 3.1.4.46). Catalysed by glycerophosphoryl diester phosphodiesterase: SMCB_1904.
  sn-Glycerol 3-phosphate <=> Glycerone phosphate. sn-Glycerol 3-phosphate + NAD+ <=> Glycerone phosphate + NADH + H+ (R00842, EC 1.1.1.94). Catalysed by glycerol-3-phosphate dehydrogenase (NAD(P)+): gpsA (SMCB_1227).
  1-Acyl-sn-glycerol 3-phosphate => Phosphatidate. Phosphatidate + CoA <=> 1-Acyl-sn-glycerol 3-phosphate + Acyl-CoA (R02241, EC 2.3.1.51). Catalysed by 1-acyl-sn-glycerol-3-phosphate acyltransferase: SMCB_1792, SMCB_1565.
  sn-Glycerol 3-phosphate <=> Glycerone phosphate. sn-Glycerol 3-phosphate + NADP+ <=> Glycerone phosphate + NADPH + H+ (R00844, EC 1.1.1.94). Catalysed by glycerol-3-phosphate dehydrogenase (NAD(P)+): gpsA.
  sn-Glycerol 3-phosphate <=> Glycerone phosphate. sn-Glycerol 3-phosphate + FAD <=> Glycerone phosphate + FADH2 (R00848, EC 1.1.5.3). Catalysed by glycerol-3-phosphate dehydrogenase: SMCB_0034.
  sn-Glycerol 3-phosphate => 1-Acyl-sn-glycerol 3-phosphate. Acyl phosphate + sn-Glycerol 3-phosphate <=> 1-Acyl-sn-glycerol 3-phosphate + Orthophosphate (R12241, EC 2.3.1.275). Catalysed by acyl phosphate:glycerol-3-phosphate acyltransferase: SMCB_0513.
  sn-Glycero-3-phosphoethanolamine => Ethanolamine + sn-Glycerol 3-phosphate. sn-Glycero-3-phosphoethanolamine + H2O <=> Ethanolamine + sn-Glycerol 3-phosphate (R01470, EC 3.1.4.46). Catalysed by glycerophosphoryl diester phosphodiesterase: SMCB_1904.
  CDP-diacylglycerol => Phosphatidylglycerophosphate. CDP-diacylglycerol + sn-Glycerol 3-phosphate <=> CMP + Phosphatidylglycerophosphate (R01801, EC 2.7.8.5). Catalysed by CDP-diacylglycerol---glycerol-3-phosphate 3-phosphatidyltransferase: SMCB_0902.
  Phosphatidylglycerophosphate => Phosphatidylglycerol. Phosphatidylglycerophosphate + H2O <=> Phosphatidylglycerol + Orthophosphate (R02029, EC 3.1.3.27). Catalysed by phosphatidylglycerophosphatase A: SMCB_2088.
  Phosphatidylglycerol => Cardiolipin. 2 Phosphatidylglycerol <=> Cardiolipin + Glycerol (R07390, EC 2.7.8.-). Catalysed by cardiolipin synthase A/B: SMCB_1236.

This pathway is Glycerophospholipid metabolism - Serpentinimonas maccroryi.
KEGG pathway cbab00564
Class: Metabolism > Lipid metabolism

[Modules complete in this genome]
  Phosphatidylcholine (PC) biosynthesis, PE => PC (M00091)
  Phosphatidylethanolamine (PE) biosynthesis, PA => PS => PE (M00093)
